EMBL GEMs Microbacterium indicum DSM 19969: Anaplerotic Reactions
Organism: Microbacterium indicum DSM 19969
4 reactions and 5 genes.
The model file names no subsystems; reactions are grouped by the subsystem or pathway that their identifiers have in BiGG, VMH, KEGG or MetaCyc, so a group may be only a fragment of its pathway.

1. Inorganic diphosphatase, EC 3.6.1.1
   H2O + Diphosphate -> H+ + 2 Phosphate  (cytosol)
   Genes: WP_029149493.1 or WP_029151330.1 or WP_051172064.1

2. Inorganic triphosphatase, EC 3.6.1.25
   H2O + Inorganic triphosphate -> H+ + Phosphate + Diphosphate  (cytosol)
   Genes: WP_029149493.1

3. Phosphoenolpyruvate carboxylase, EC 4.1.1.31
   CO2 + H2O + Phosphoenolpyruvate -> H+ + Oxaloacetate + Phosphate  (cytosol)
   Genes: WP_029149242.1

4. Phosphoenolpyruvate carboxykinase, EC 4.1.1.49
   ATP + Oxaloacetate -> ADP + CO2 + Phosphoenolpyruvate  (cytosol)
   Genes: WP_084502534.1